Organism: Quercus lobata
Source: MapMan bin assignment (PLAZA 5.0)

Subgroup 1 (8):
LOC115973190 LOC115982210 LOC115982879 LOC115989605 PAPS1 QL06p012857 QL11p025867 QL12p040925

Regulatory protein (4):
QL09p027326, LOC115968108, QL06p048439, QL11p018779

MapMan bin: RNA processing > RNA 3'-end processing > mRNA polyadenylation > poly(A) RNA polymerase activity
Identifier: 16.3.1.1
Parent bin: RNA processing > RNA 3'-end processing > mRNA polyadenylation
Child terms with annotated genes: RNA processing > RNA 3'-end processing > mRNA polyadenylation > poly(A) RNA polymerase activity > poly(A) RNA polymerase (8); RNA processing > RNA 3'-end processing > mRNA polyadenylation > poly(A) RNA polymerase activity > poly(A) RNA polymerase regulatory protein (4)
